L-threonine biosynthesis in Vibrio alginolyticus NBRC 15630 = ATCC 17749

Class: Amino-acid biosynthesis. Proteins placed by automatic annotation (unreviewed entries).

Sub-pathway: L-threonine from L-aspartate
Step 1 of 5: aspartate kinase (EC 2.7.2.4). Genes: N646_1641 (A0A2I3C9X1), N646_1807 (A0A2I3CB76)
  L-aspartate + ATP = 4-phospho-L-aspartate + ADP [RHEA:23776]
Step 1 of 5: aspartate kinase (EC 2.7.2.4); homoserine dehydrogenase (EC 1.1.1.3). Genes: N646_1859 (A0A2I3CBL3), N646_2647 (A0A2I3CES1)
  L-aspartate + ATP = 4-phospho-L-aspartate + ADP [RHEA:23776]
  L-homoserine + NAD(+) = L-aspartate 4-semialdehyde + NADH + H(+) [RHEA:15757]
  L-homoserine + NADP(+) = L-aspartate 4-semialdehyde + NADPH + H(+) [RHEA:15761]
Step 2 of 5: aspartate-semialdehyde dehydrogenase (EC 1.2.1.11). Genes: asd (N646_1243, A0A2I3C7M1), asd (N646_1295, A0A2I3C7T0)
  L-aspartate 4-semialdehyde + phosphate + NADP(+) = 4-phospho-L-aspartate + NADPH + H(+) [RHEA:24284]
Step 4 of 5: homoserine kinase (EC 2.7.1.39). Genes: thrB (N646_2648, A0A2I3CF62)
  L-homoserine + ATP = O-phospho-L-homoserine + ADP + H(+) [RHEA:13985]
Step 5 of 5: threonine synthase (EC 4.2.3.1). Genes: N646_2649 (A0A2I3CES3)
  O-phospho-L-homoserine + H2O = L-threonine + phosphate [RHEA:10840]
